Organism: Aspergillus ibericus CBS 121593. Proteins placed by automatic annotation (unreviewed entries).

Member: molybdopterin synthase (EC 2.8.1.12). Genes: cnxH (BO80DRAFT_377437, A0A395H545)
  2 [molybdopterin-synthase sulfur-carrier protein]-C-terminal-Gly-aminoethanethioate + cyclic pyranopterin phosphate + H2O = molybdopterin + 2 [molybdopterin-synthase sulfur-carrier protein]-C-terminal Gly-Gly + 2 H(+) [RHEA:26333]
Member: molybdopterin molybdotransferase (EC 2.10.1.1); molybdopterin adenylyltransferase (EC 2.7.7.75). Genes: BO80DRAFT_374082 (A0A395H9Q4)
  adenylyl-molybdopterin + molybdate = Mo-molybdopterin + AMP + H(+) [RHEA:35047]
  molybdopterin + ATP + H(+) = adenylyl-molybdopterin + diphosphate [RHEA:31331]
Member: molybdopterin-synthase adenylyltransferase (EC 2.7.7.80); molybdopterin synthase sulfurtransferase (EC 2.8.1.11). Genes: uba4 (BO80DRAFT_416374, A0A395GMT4)
  [molybdopterin-synthase sulfur-carrier protein]-C-terminal Gly-Gly + ATP + H(+) = [molybdopterin-synthase sulfur-carrier protein]-C-terminal Gly-Gly-AMP + diphosphate [RHEA:43616]
  [molybdopterin-synthase sulfur-carrier protein]-C-terminal Gly-Gly-AMP + S-sulfanyl-L-cysteinyl-[cysteine desulfurase] + AH2 = [molybdopterin-synthase sulfur-carrier protein]-C-terminal-Gly-aminoethanethioate + L-cysteinyl-[cysteine desulfurase] + A + AMP + 2 H(+) [RHEA:48612]
Member: cyclic pyranopterin monophosphate synthase (EC 4.6.1.17); GTP 3',8-cyclase (EC 4.1.99.22). Genes: BO80DRAFT_42067 (A0A395H7J6)
  (8S)-3',8-cyclo-7,8-dihydroguanosine 5'-triphosphate = cyclic pyranopterin phosphate + diphosphate [RHEA:49580]
  GTP + AH2 + S-adenosyl-L-methionine = (8S)-3',8-cyclo-7,8-dihydroguanosine 5'-triphosphate + 5'-deoxyadenosine + L-methionine + A + H(+) [RHEA:49576]
Other members. Genes: cnxG (BO80DRAFT_347585, A0A395H9E6)

Pathway: molybdopterin biosynthesis (cofactor biosynthesis) in Aspergillus ibericus CBS 121593.
